Pathway: Ubiquinone and other terpenoid-quinone biosynthesis - Mucilaginibacter celer
KEGG pathway muh00130
Organism: Mucilaginibacter celer (Prokaryotes > Bacteria > Bacteroidota > Mucilaginibacter)
The steps and any description are KEGG's general ones. This genome's genes are matched to them by orthology.
Class: Metabolism > Metabolism of cofactors and vitamins

Ubiquinone (UQ), also called coenzyme Q, and plastoquinone (PQ) are electron carriers in oxidative phosphorylation and photosynthesis, respectively. The quinoid nucleus of ubiquinone is derived from the shikimate pathway; 4-hydroxybenzoate is directly formed from chorismate in bacteria, while it can be formed from either chorismate or tyrosine in yeast. The following biosynthesis of terpenoid moiety involves reactions of prenylation, decarboxylation, and three hydroxylations alternating with three methylations. The order of these reactions are somewhat different between bacteria and yeast. Phylloquinone (vitamin K1), menaquinone (vitamin K2), and tocopherol (vitamin E) are fat-soluble vitamins. Phylloquinone is a compound present in all photosynthetic plants serving as a cofactor for photosystem I-mediated electron transport. Menaquinone is an obligatory component of the electron-transfer pathway in bacteria.

## Menaquinone biosynthesis, futalosine pathway (module M00930, complete in this genome)
1) Chorismate => 3-[(1-Carboxyvinyl)oxy]benzoate. Chorismate <=> 3-[(1-Carboxyvinyl)oxy]benzoate + H2O (R10666, EC 4.2.1.151). Catalysed by chorismate dehydratase: HYN43_009480.
2) 3-[(1-Carboxyvinyl)oxy]benzoate => 6-Amino-6-deoxyfutalosine. S-Adenosyl-L-methionine + 3-[(1-Carboxyvinyl)oxy]benzoate + H2O <=> 6-Amino-6-deoxyfutalosine + L-Methionine + HCO3- (R10667, EC 2.5.1.120). Catalysed by aminodeoxyfutalosine synthase: mqnE (HYN43_009490).
3) 6-Amino-6-deoxyfutalosine => Futalosine. 6-Amino-6-deoxyfutalosine + H2O <=> Futalosine + Ammonia (R10695, EC 3.5.4.40). Catalysed by aminodeoxyfutalosine deaminase: HYN43_020200.
4) Futalosine => Dehypoxanthine futalosine. Futalosine + H2O <=> Dehypoxanthine futalosine + Hypoxanthine (R08587, EC 3.2.2.26). Catalysed by futalosine hydrolase: mqnB (HYN43_026490).
5) Dehypoxanthine futalosine => Cyclic dehypoxanthine futalosine. Dehypoxanthine futalosine + S-Adenosyl-L-methionine <=> Cyclic dehypoxanthine futalosine + 5'-Deoxyadenosine + L-Methionine (R08588, EC 1.21.98.1). Catalysed by cyclic dehypoxanthinyl futalosine synthase: mqnC (HYN43_012540).
6) Cyclic dehypoxanthine futalosine => 1,4-Dihydroxy-6-naphthoate. Cyclic dehypoxanthine futalosine <=> 1,4-Dihydroxy-6-naphthoate + Glycerone (R08589, EC 4.1.99.29). Catalysed by 5,8-dihydroxy-2-naphthoate synthase: HYN43_026495.

## Further reactions
4-Hydroxybenzoate + all-trans-Polyprenyl diphosphate => 4-Hydroxy-3-polyprenylbenzoate. all-trans-Polyprenyl diphosphate + 4-Hydroxybenzoate <=> 4-Hydroxy-3-polyprenylbenzoate + Diphosphate (R05000, EC 2.5.1.39). Catalysed by 4-hydroxybenzoate polyprenyltransferase: HYN43_017845.
2-Methoxy-6-all-trans-polyprenyl-1,4-benzoquinol => 5-Methoxy-2-methyl-3-(all-trans-polyprenyl)benzene-1,4-diol. S-Adenosyl-L-methionine + 2-Methoxy-6-all-trans-polyprenyl-1,4-benzoquinol <=> S-Adenosyl-L-homocysteine + 5-Methoxy-2-methyl-3-(all-trans-polyprenyl)benzene-1,4-diol (R09737, EC 2.1.1.201). Catalysed by demethylmenaquinone methyltransferase / 2-methoxy-6-polyprenyl-1,4-benzoquinol methylase: ubiE (HYN43_017815).
Demethylmenaquinol => Menaquinol. Demethylmenaquinol + S-Adenosyl-L-methionine <=> Menaquinol + S-Adenosyl-L-homocysteine (R09736, EC 2.1.1.163). Catalysed by demethylmenaquinone methyltransferase / 2-methoxy-6-polyprenyl-1,4-benzoquinol methylase: ubiE.
4-Hydroxy-3-polyprenylbenzoate => 2-Polyprenylphenol. 2-Polyprenylphenol + CO2 <=> 4-Hydroxy-3-polyprenylbenzoate (R04985, EC 4.1.1.98). Catalysed by 4-hydroxy-3-polyprenylbenzoate decarboxylase: HYN43_018605; flavin prenyltransferase: HYN43_009300.
Phylloquinone => Phylloquinol. Phylloquinone + NADH + H+ <=> Phylloquinol + NAD+ (R03816, EC 1.6.5.2). Catalysed by NAD(P)H dehydrogenase (quinone): HYN43_011075; NAD(P)H dehydrogenase (quinone): HYN43_002840, HYN43_002925, HYN43_002975, HYN43_003075.
Menaquinone => Menaquinol. Menaquinone + H+ + NADH <=> Menaquinol + NAD+ (R02964, EC 1.6.5.2). Catalysed by NAD(P)H dehydrogenase (quinone): HYN43_011075; NAD(P)H dehydrogenase (quinone): HYN43_002840, HYN43_002925, HYN43_002975, HYN43_003075.
3-(4-Hydroxyphenyl)pyruvate => Homogentisate. 3-(4-Hydroxyphenyl)pyruvate + Oxygen <=> Homogentisate + CO2 (R02521, EC 1.13.11.27). Catalysed by 4-hydroxyphenylpyruvate dioxygenase: hppD (HYN43_001320).
2-Polyprenyl-6-methoxy-1,4-benzoquinone + S-Adenosyl-L-methionine <=> 2-Polyprenyl-3-methyl-6-methoxy-1,4-benzoquinone + S-Adenosyl-L-homocysteine (R08774). Catalysed by demethylmenaquinone methyltransferase / 2-methoxy-6-polyprenyl-1,4-benzoquinol methylase: ubiE.

## Modules complete in this genome
Menaquinone biosynthesis, futalosine pathway (M00930)
